LPS core biosynthesis in Chryseobacterium artocarpi

Class: Bacterial outer membrane biogenesis. Proteins placed by automatic annotation (unreviewed entries).

Member: lipid IVA 3-deoxy-D-manno-octulosonic acid transferase (EC 2.4.99.12). Genes: BBI01_13420 (A0A1B8ZH58)
  lipid IVA (E. coli) + CMP-3-deoxy-beta-D-manno-octulosonate = alpha-Kdo-(2->6)-lipid IVA (E. coli) + CMP + H(+) [RHEA:28066]
